KBase model GCF_000145295.1: Valine, leucine and isoleucine degradation
Organism: Methanothermobacter marburgensis str. Marburg
5 reactions and 1 gene.
The model file names no subsystems; reactions are grouped by the subsystem or pathway that their identifiers have in BiGG, VMH, KEGG or MetaCyc, so a group may be only a fragment of its pathway.

1. L-Isoleucine:2-oxoglutarate aminotransferase, EC 2.6.1.42
   2-Oxoglutarate + L-Isoleucine <-> L-Glutamate + 3MOP  (cytosol)
   Genes: ilvE [MTBMA_RS00085]

2. L-Valine:2-oxoglutarate aminotransferase, EC 2.6.1.42, 2.6.1.6
   2-Oxoglutarate + L-Valine <-> L-Glutamate + 3-Methyl-2-oxobutanoate  (cytosol)
   Genes: ilvE [MTBMA_RS00085]

3. L-Leucine:2-oxoglutarate aminotransferase, EC 2.6.1.42, 2.6.1.6, 2.6.1.67
   2-Oxoglutarate + L-Leucine <-> L-Glutamate + 4MOP  (cytosol)
   Genes: ilvE [MTBMA_RS00085]

4. (S)-3-Hydroxy-3-methylglutaryl-CoA hydro-lyase (trans-3-methylglutaconyl-CoA-forming), EC 4.2.1.18
   HMG-CoA -> H2O + 3-Methylglutaconyl-CoA  (cytosol)

5. 3-Methylcrotonoyl-CoA:carbon-dioxide ligase (ADP-forming), EC 6.4.1.4
   ADP + Phosphate + H+ + 3-Methylglutaconyl-CoA -> ATP + H2CO3 + Dimethylacryloyl-CoA  (cytosol)